Lipoprotein biosynthesis (diacylglyceryl transfer) in Helcococcus kunzii ATCC 51366

Class: Protein modification. Proteins placed by automatic annotation (unreviewed entries).

Member: phosphatidylglycerol--prolipoprotein diacylglyceryl transferase (EC 2.5.1.145). Genes: lgt (HMPREF9709_00926, H3NNL5)
  L-cysteinyl-[prolipoprotein] + a 1,2-diacyl-sn-glycero-3-phospho-(1'-sn-glycerol) = an S-1,2-diacyl-sn-glyceryl-L-cysteinyl-[prolipoprotein] + sn-glycerol 1-phosphate + H(+) [RHEA:56712]
